Amino acid metabolism > degradation > lysine > piperideine-6-carboxylate dehydrogenase
Micromonas commoda, MapMan bin assignment (PLAZA 5.0)

Identifier: 4.2.4.2
Parent bin: Amino acid metabolism > degradation > lysine

Genes assigned to this bin (1):
- MCO10G055
